# Phenylalanine metabolism - Vanessa cardui (painted lady)
KEGG pathway vcd00360
Organism: Vanessa cardui (painted lady) (Eukaryotes > Animals > Insects > Lepidoptera)
Derived from the reference map by orthology, which does not show that the pathway is active here.
Class: Metabolism > Amino acid metabolism

## Reactions
Phenylpyruvate <=> L-Phenylalanine. L-Phenylalanine + 2-Oxoglutarate <=> Phenylpyruvate + L-Glutamate (R00694, EC 2.6.1.1, 2.6.1.5). Catalysed by tyrosine aminotransferase: Tat (124530842); aspartate aminotransferase, cytoplasmic: Got1 (124537988); aspartate aminotransferase, mitochondrial: Got2 (124530987).
Phenylpyruvate => 2-Hydroxyphenylacetate. Phenylpyruvate + Oxygen <=> 2-Hydroxyphenylacetate + CO2 (R01372, EC 1.13.11.27). Catalysed by 4-hydroxyphenylpyruvate dioxygenase: 124534281, 124534358.
Phenylacetaldehyde <=> Phenylacetic acid. Phenylacetaldehyde + NAD+ + H2O <=> Phenylacetic acid + NADH + H+ (R02536, EC 1.2.1.5). Catalysed by aldehyde dehydrogenase (NAD(P)+): 124537195.
Phenylacetaldehyde <=> Phenylacetic acid. Phenylacetaldehyde + NADP+ + H2O <=> Phenylacetic acid + NADPH + H+ (R02537, EC 1.2.1.5). Catalysed by aldehyde dehydrogenase (NAD(P)+): 124537195.
Phenylpyruvate <=> 2-Hydroxy-3-phenylpropenoate (R01378, EC 5.3.2.1). Catalysed by phenylpyruvate tautomerase: LOC124543170 (124543170), Mif (124533188).
L-Phenylalanine => Phenethylamine. L-Phenylalanine <=> Phenethylamine + CO2 (R00699, EC 4.1.1.28). Catalysed by aromatic-L-amino-acid/L-tryptophan decarboxylase: 124531378.
Phenethylamine <=> Phenylacetaldehyde. Phenethylamine + Oxygen + H2O <=> Phenylacetaldehyde + Ammonia + Hydrogen peroxide (R02613, EC 1.4.3.4). Catalysed by monoamine oxidase: shps (124533211).
L-Phenylalanine => L-Tyrosine. Tetrahydrobiopterin + L-Phenylalanine + Oxygen <=> Dihydrobiopterin + L-Tyrosine + H2O (R01795, EC 1.14.16.1). Catalysed by phenylalanine-4-hydroxylase: PAH (124543184).

## Compounds on the reference map, across all species
Pyruvate; Acetyl-CoA; Succinate; L-Phenylalanine; L-Tyrosine; Acetaldehyde; Succinyl-CoA; Fumarate; Phenylpyruvate; trans-Cinnamate; Benzoyl-CoA; Phenylacetyl-CoA; 2-Hydroxy-2,4-pentadienoate; Phenylacetaldehyde; 4-Hydroxyphenylacetate; 3-(2-Hydroxyphenyl)propanoate; trans-2-Hydroxycinnamate; alpha-Oxo-benzeneacetic acid; 3-Oxoadipyl-CoA; D-Phenylalanine; 2-Phenylacetamide; 2-Hydroxy-3-phenylpropenoate; N-Acetyl-L-phenylalanine; 4-Hydroxy-2-oxopentanoate; 3-(2,3-Dihydroxyphenyl)propanoate; Phenylacetylglutamine; 2-Hydroxy-6-oxonona-2,4-diene-1,9-dioate; Phenethylamine; 3-Hydroxyphenylacetate; Phenylacetylglycine; Phenyllactate; Phenylpropanoate; 2-Hydroxyphenylacetate; Phenylethyl alcohol; 2,6-Dihydroxyphenylacetate; Phenylacetic acid; 3-(3-Hydroxyphenyl)propanoic acid; cis-3-(Carboxy-ethyl)-3,5-cyclo-hexadiene-1,2-diol; trans-3-Hydroxycinnamate; cis-3-(3-Carboxyethenyl)-3,5-cyclohexadiene-1,2-diol; trans-2,3-Dihydroxycinnamate; 2-Hydroxy-6-ketononatrienedioate; 5-Carboxy-2-pentenoyl-CoA; (3S)-3-Hydroxyadipyl-CoA; Phenylglyoxylyl-CoA; 3-Oxo-5,6-dehydrosuberyl-CoA; 3-Oxo-5,6-dehydrosuberyl-CoA semialdehyde; 2-Oxepin-2(3H)-ylideneacetyl-CoA; 2-(1,2-Epoxy-1,2-dihydrophenyl)acetyl-CoA

## Related pathways
Glycolysis / Gluconeogenesis; Citrate cycle (TCA cycle); Tyrosine metabolism; Phenylalanine, tyrosine and tryptophan biosynthesis
